4 hydroxyphenylacetate catabolism in Paenibacillus stellifer DSM 14472
Subsystem of EMBL GEMs Paenibacillus stellifer DSM 14472, a genome-scale metabolic model of Paenibacillus stellifer DSM 14472. It holds 7 reactions and 2 genes.
The model file names no subsystems; reactions are grouped by the subsystem or pathway that their identifiers have in BiGG, VMH, KEGG or MetaCyc, so a group may be only a fragment of its pathway.

reaction | equation | compartment | EC | gene rule | PMID
4 hydroxyphenylacetate 3 monooxygenase nadh | H+ + NADH + O2 + 4-Hydroxyphenylacetate -> H2O + NAD+ + 3-4-Dihydroxyphenylacetate | cytosol | 1.14.14.9 | - | -
3 4 dihydroxyphenylacetate 2 3 dioxygenase | O2 + 3-4-Dihydroxyphenylacetate -> H+ + 2-Hydroxy-5-carboxymethylmuconate-Semialdehyde | cytosol | 1.13.11.15 | - | -
4 carboxy 2 hydroxymuconate 6 semialdehyde dehydrogenase | H2O + NAD+ + 2-Hydroxy-5-carboxymethylmuconate-Semialdehyde -> 2 H+ + NADH + 5-Carboxymethyl-2-hydroxymuconate | cytosol | 1.2.1.60 | - | -
5 carboxymethyl 2 hydroxymuconate delta isomerase | 5-Carboxymethyl-2-hydroxymuconate -> 5-Carboxy-2-oxohept-3-enedioate | cytosol | 5.3.3.10 | WP_084064940.1 | -
5 carboxy 2 oxohept 3 enedioate decarboxylation | H+ + 5-Carboxy-2-oxohept-3-enedioate -> CO2 + 2-Hydroxyhepta-2-4-dienedioate | cytosol | - | WP_038701515.1 | -
2hh24dd hydratase | H2O + 2-Hydroxyhepta-2-4-dienedioate -> 4-Hydroxy-2-ketopimelate | cytosol | - | - | -
4h2kpi Lyase | 4-Hydroxy-2-ketopimelate -> Pyruvate + Succinic semialdehyde | cytosol | 4.1.2.52 | - | -

Genes: WP_084064940.1, WP_038701515.1